L-threonine biosynthesis in Streptococcus macacae NCTC 11558

Class: Amino-acid biosynthesis. Proteins placed by automatic annotation (unreviewed entries).

Sub-pathway: L-threonine from L-aspartate
Step 1 of 5: aspartate kinase (EC 2.7.2.4). Genes: STRMA_0105 (G5JY45)
  L-aspartate + ATP = 4-phospho-L-aspartate + ADP [RHEA:23776]
Step 2 of 5: aspartate-semialdehyde dehydrogenase (EC 1.2.1.11). Genes: asd (STRMA_0617, G5JU76)
  L-aspartate 4-semialdehyde + phosphate + NADP(+) = 4-phospho-L-aspartate + NADPH + H(+) [RHEA:24284]
Step 3 of 5: homoserine dehydrogenase (EC 1.1.1.3). Genes: STRMA_0602 (G5JU61)
  L-homoserine + NADP(+) = L-aspartate 4-semialdehyde + NADPH + H(+) [RHEA:15761]
Step 4 of 5: homoserine kinase (EC 2.7.1.39). Genes: thrB (STRMA_0603, G5JU62)
  L-homoserine + ATP = O-phospho-L-homoserine + ADP + H(+) [RHEA:13985]
